Pathway: Bacterial secretion system - Streptomyces ambofaciens
KEGG pathway samb03070
Organism: Streptomyces ambofaciens (Prokaryotes > Bacteria > Actinomycetota > Streptomyces)
Derived from the reference map by orthology, which does not show that the pathway is active here.
Class: Environmental Information Processing > Membrane transport

Genes:
- secD (SAM23877_1567): Protein translocase subunit SecD [K03072]
- SAM23877_5891: Bifunctional preprotein translocase subunit SecD/SecF [K12257]
- secF (SAM23877_1566): Protein translocase subunit SecF [K03074]
- secE (SAM23877_4465): Protein translocase subunit SecE [K03073]
- SAM23877_2020: Protein-export membrane protein SecG [K03075]
- secY (SAM23877_4518): preprotein translocase membrane subunit [K03076]
- SAM23877_1568: Secreted protein [K03210]
- SAM23877_2903: Membrane protein [K03217]
- yidC (SAM23877_3775): Membrane protein insertase YidC [K03217]
- secA (SAM23877_3043): Protein translocase subunit SecA [K03070; EC 7.4.2.8]
- ftsY (SAM23877_5335): Signal recognition particle receptor FtsY [K03110]
- ffh (SAM23877_5342): Signal Recognition Particle (SRP) component with 4.5S RNA (ffs) [K03106; EC 3.6.5.4]
- tatA (SAM23877_1688): Sec-independent protein translocase protein TatA [K03116]
- SAM23877_3891: Twin arginine-targeting protein translocase, TatA/E family [K03116]
- tatB (SAM23877_4929): Sec-independent protein translocase protein TatB [K03117]
- tatC (SAM23877_1687): Sec-independent protein translocase protein TatC [K03118]
